Organism: Anaerostipes rhamnosivorans. Proteins placed by automatic annotation (unreviewed entries).

Sub-pathway: XMP from IMP
Step 1 of 1: IMP dehydrogenase (EC 1.1.1.205). Genes: guaB (AR1Y2_2564, A0A4P8IE33)
  IMP + NAD(+) + H2O = XMP + NADH + H(+) [RHEA:11708]

Pathway: XMP biosynthesis via de novo pathway (purine metabolism) in Anaerostipes rhamnosivorans.
